Organism: Prunus persica
Source: PlantRegMap
Method: promoter motif matches that lie in conserved elements or pass the FunTFBS conservation filter

Targets with a functional binding site (FunTFBS) (11):
Prupe.1G335800, Prupe.1G426100, Prupe.5G218200, Prupe.2G283500, Prupe.8G138100, Prupe.3G214100, Prupe.6G152400, Prupe.2G096900, Prupe.5G210500, Prupe.2G321900, Prupe.2G321800

Targets with a motif in a conserved element (76):
Prupe.1G101900, Prupe.1G151100, Prupe.1G229500, Prupe.1G363500, Prupe.1G378600, Prupe.1G398300, Prupe.1G423900, Prupe.1G457200, Prupe.1G471700, Prupe.1G479100, Prupe.1G479200, Prupe.2G080600, Prupe.2G098000, Prupe.2G121200, Prupe.2G206900, Prupe.2G214000, Prupe.2G222100, Prupe.2G222200, Prupe.2G229500, Prupe.2G260300, Prupe.2G269800, Prupe.2G311600, Prupe.2G317500, Prupe.3G003900, Prupe.3G010800,
Prupe.3G151600, Prupe.3G215000, Prupe.3G223400, Prupe.3G270600, Prupe.3G271200, Prupe.3G274600, Prupe.3G299100, Prupe.4G010200, Prupe.4G027100, Prupe.4G055100, Prupe.4G089600, Prupe.4G101100, Prupe.4G160100, Prupe.4G164700, Prupe.5G013800, Prupe.5G052500, Prupe.5G075200, Prupe.5G088800, Prupe.5G103700, Prupe.5G114100, Prupe.5G121700, Prupe.5G226800, Prupe.5G237400, Prupe.6G001400, Prupe.6G046700,
Prupe.6G091100, Prupe.6G094100, Prupe.6G101800, Prupe.6G112200, Prupe.6G148600, Prupe.6G152200, Prupe.6G198900, Prupe.6G213200, Prupe.6G220900, Prupe.6G244000, Prupe.6G268700, Prupe.6G339800, Prupe.6G356600, Prupe.7G020700, Prupe.7G080900, Prupe.7G244900, Prupe.7G247900, Prupe.8G066900, Prupe.8G093200, Prupe.8G193900, Prupe.8G198600, Prupe.8G224900, Prupe.8G232500, Prupe.8G239800, Prupe.8G258400,
Prupe.8G261600

Regulon: Prupe.3G126300 targets
